Pathway: Ubiquinone and other terpenoid-quinone biosynthesis - Proteiniphilum propionicum
KEGG pathway proj00130
Organism: Proteiniphilum propionicum (Prokaryotes > Bacteria > Bacteroidota > Proteiniphilum)
Derived from the reference map by orthology, which does not show that the pathway is active here.
Only part of this genome's gene assignments is listed here.
Class: Metabolism > Metabolism of cofactors and vitamins

[Reactions]
  Isochorismate => 2-Succinyl-5-enolpyruvyl-6-hydroxy-3-cyclohexene-1-carboxylate. Isochorismate + 2-Oxoglutarate <=> 2-Succinyl-5-enolpyruvyl-6-hydroxy-3-cyclohexene-1-carboxylate + CO2 (R08165, EC 2.2.1.9). Catalysed by 2-succinyl-5-enolpyruvyl-6-hydroxy-3-cyclohexene-1-carboxylate synthase: menD (KDN43_07355).
  (1R,6R)-6-Hydroxy-2-succinylcyclohexa-2,4-diene-1-carboxylate => 2-Succinylbenzoate. 2-Succinylbenzoate + H2O <=> (1R,6R)-6-Hydroxy-2-succinylcyclohexa-2,4-diene-1-carboxylate (R04031, EC 4.2.1.113). Catalysed by o-succinylbenzoate synthase: KDN43_07345.
  2-Succinylbenzoyl-CoA <=> 1,4-Dihydroxy-2-naphthoyl-CoA. 2-Succinylbenzoyl-CoA <=> 1,4-Dihydroxy-2-naphthoyl-CoA + H2O (R07263, EC 4.1.3.36). Catalysed by naphthoate synthase: menB (KDN43_07350).
  2-Methoxy-6-all-trans-polyprenyl-1,4-benzoquinol => 5-Methoxy-2-methyl-3-(all-trans-polyprenyl)benzene-1,4-diol. S-Adenosyl-L-methionine + 2-Methoxy-6-all-trans-polyprenyl-1,4-benzoquinol <=> S-Adenosyl-L-homocysteine + 5-Methoxy-2-methyl-3-(all-trans-polyprenyl)benzene-1,4-diol (R09737, EC 2.1.1.201). Catalysed by demethylmenaquinone methyltransferase / 2-methoxy-6-polyprenyl-1,4-benzoquinol methylase: ubiE (KDN43_07050).
  Demethylmenaquinol => Menaquinol. Demethylmenaquinol + S-Adenosyl-L-methionine <=> Menaquinol + S-Adenosyl-L-homocysteine (R09736, EC 2.1.1.163). Catalysed by demethylmenaquinone methyltransferase / 2-methoxy-6-polyprenyl-1,4-benzoquinol methylase: ubiE.
  2-Polyprenyl-6-methoxy-1,4-benzoquinone + S-Adenosyl-L-methionine <=> 2-Polyprenyl-3-methyl-6-methoxy-1,4-benzoquinone + S-Adenosyl-L-homocysteine (R08774). Catalysed by demethylmenaquinone methyltransferase / 2-methoxy-6-polyprenyl-1,4-benzoquinol methylase: ubiE.
